# RNA processing > RNA modification > thiolation > CTU1-URM1 pathway > sulfur carrier protein (URM1)

Organism: Lupinus albus
Source: MapMan bin assignment (PLAZA 5.0)

Genes assigned to this bin (2):
- Lalb_Chr17g0340031
- Lalb_Chr10g0097581

Identifier: 16.5.5.1.2
Parent bin: RNA processing > RNA modification > thiolation > CTU1-URM1 pathway
